Sphingolipid metabolism - Geobacillus thermodenitrificans
KEGG pathway gtn00600
Organism: Geobacillus thermodenitrificans (Prokaryotes > Bacteria > Bacilli > Geobacillus)
Projected from a reference pathway through KEGG orthologs, so not all of it need apply to this organism.
Class: Metabolism > Lipid metabolism

Reactions
- Digalactosylceramide => Galactosylceramide. Digalactosylceramide + H2O <=> Galactosylceramide + D-Galactose (R04019, EC 3.2.1.22). Catalysed by alpha-galactosidase: GTNG_2088.
- alpha-D-Galactosyl-(1->4)-beta-D-galactosyl-(1->4)-beta-D-glucosyl-(1<->1)-ceramide => Lactosylceramide. alpha-D-Galactosyl-(1->4)-beta-D-galactosyl-(1->4)-beta-D-glucosyl-(1<->1)-ceramide + H2O <=> D-Galactose + Lactosylceramide (R03618, EC 3.2.1.22). Catalysed by alpha-galactosidase: GTNG_2088.
